EMBL GEMs Ensifer sojae CCBAU 05684, a genome-scale metabolic model of Ensifer sojae CCBAU 05684: subsystems with one or two reactions
The model file names no subsystems; reactions are grouped by the subsystem or pathway that their identifiers have in BiGG, VMH, KEGG or MetaCyc, so a group may be only a fragment of its pathway.

Benzoate degradation
1. 3-oxoadipyl-CoA thiolase (3OXCOAT), EC 2.3.1.174
   CoA + 3-Oxoadipyl-CoA => Acetyl-CoA + Succinyl-CoA  (cytosol)
   Genes: WP_034852769.1 or WP_034857247.1

Urea cycle and metabolism of amino groups
1. 4-Aminobutyraldehyde:NAD+ oxidoreductase (4ABUTD), EC 1.2.1.3
   4-Aminobutanal + H2O + NADP+ => 4-Aminobutanoate + 2 H+ + NADPH  (cytosol)
   Genes: WP_034851468.1

Pyruvate Met
1. Acylphosphatase (2) (ACYP_2), EC 3.6.1.7
   Acetyl phosphate + H2O => Acetate + H+ + Phosphate  (cytosol)
   Genes: WP_034857265.1

Nucleotide Metabolism
1. Adenylate kinase (Inorganic triphosphate) (ADK2), EC 2.7.4.3
   AMP + Inorganic triphosphate <=> ADP + Diphosphate  (cytosol)
   Genes: WP_034859436.1
2. CTP synthase  NH3 (CTPS1), EC 6.3.4.2
   ATP + Ammonium + UTP => ADP + CTP + 2 H+ + Phosphate  (cytosol)
   Genes: WP_034854713.1

Coenzymes and prosthetic groups
1. 4 amino 5 hydroxymethyl 2 methylpyrimidine synthetase (AHMMPS_1)
   5-amino-1-(5-phospho-D-ribosyl)imidazole + H2O => 4-Amino-5-hydroxymethyl-2-methylpyrimidine + Glycolaldehyde + 0.5 O2 + Phosphate  (cytosol)
   Genes: WP_034855987.1

Purine metabolism (De novo)
1. Phosphoribosylaminoimidazole carboxylase  ATP dependent (AIRC1)
   5-amino-1-(5-phospho-D-ribosyl)imidazole + ATP + CO2 + H2O => 5-amino-1-(5-phospho-D-ribosyl)imidazole-4-carboxylate + ADP + 2 H+ + Phosphate  (cytosol)
   Genes: WP_034855035.1 and WP_085939075.1

IMP Biosynthesis
1. Phosphoribosylaminoimidazole carboxylase (AIRCr), EC 4.1.1.21
   5-amino-1-(5-phospho-D-ribosyl)imidazole + CO2 <=> 5-amino-1-(5-phospho-D-ribosyl)imidazole-4-carboxylate + H+  (cytosol)
   Genes: WP_034855035.1 and WP_085939075.1

Stickland Reaction
1. D-alanine transaminase (ALATA_D), EC 2.6.1.21
   2-Oxoglutarate + D-Alanine <=> D-Glutamate + Pyruvate  (cytosol)
   Genes: WP_034854689.1

Redox Metabolism
1. Peroxidase (multiple substrates) (PRDX), EC 1.11.1.7
   Hydrogen peroxide + Methanol => Formaldehyde + 2 H2O  (cytosol)
   Genes: WP_034854457.1
2. Aldehyde dehydrogenase  formaldehyde  NAD (ALDD1), EC 1.2.1.46
   Formaldehyde + H2O + NAD+ => Formate + 2 H+ + NADH  (cytosol)
   Genes: WP_034855218.1 or WP_034857287.1

Ubiquinone Biosynthesis
1. S-adenosylmethione:2-demthylmenaquinone methyltransferase (menaquinone 8) (AMMQT8)
   2-Demethylmenaquinone 8 + S-Adenosyl-L-methionine + H+ => S-Adenosyl-L-homocysteine + Menaquinol 8  (cytosol)
   Genes: WP_034854699.1

Glycine, serine and threonine metabolism
1. Betaine-aldehyde dehydrogenase (BETALDHx), EC 1.2.1.8
   Betaine aldehyde + H2O + NAD+ => Glycine betaine + 2 H+ + NADH  (cytosol)
   Genes: WP_034852303.1 or WP_034855218.1
2. Glycine-cleavage complex (GCCa), EC 1.4.4.2
   Glycine + H+ + Lipoylprotein => CO2 + S Aminomethyldihydrolipoylprotein  (cytosol)

Alternate Carbon and Nitrogen source, Amines and Polyamines Metabolism
1. Betaine-aldehyde dehydrogenase (BETALDHy), EC 1.2.1.8
   Betaine aldehyde + H2O + NADP+ => Glycine betaine + 2 H+ + NADPH  (cytosol)
   Genes: WP_034852303.1 or WP_034855218.1
2. CHOLINE-SULFATASE-RXN (CHOLSH), EC 3.1.6.6
   H2O + Choline sulfate => Choline + H+ + Sulfate  (cytosol)
   Genes: WP_034859830.1

Cellulose Metabolism
1. Cellobiose phosphorylase (CEPA), EC 2.4.1.20
   Phosphate + Cellobiose <=> D-Glucose 1-phosphate + D-Glucose  (cytosol)
   Genes: WP_034852745.1

Other Amino Acid Metabolism
1. Choline dehydrogenase (CHOLD), EC 1.1.1.1
   Choline + NAD+ => Betaine aldehyde + H+ + NADH  (cytosol)
   Genes: WP_034852302.1 or WP_034854787.1
2. D amino acid oxidase (DALAOX), EC 1.4.3.3
   D-Alanine + H2O + O2 => Hydrogen peroxide + Ammonium + Pyruvate  (cytosol)
   Genes: WP_050980159.1

Other function
1. Choline dehydrogenase  FAD dependent (CHOLD2), EC 1.1.99.1
   Choline + FAD => Betaine aldehyde + FADH2  (cytosol)
   Genes: WP_034857151.1

Folate biosynthesis
1. Dihydroneopterin aldolase (DHNPA_1)
   Dihydroneopterin => Glycolaldehyde + 2 Amino 4 hydroxy 6 hydroxymethyl 7 8 dihydropteridine  (cytosol)
   Genes: WP_034857554.1

Phenylacetyl-CoA pathway
1. 1,2-Dihydroxy-1,2-dihydrophenylacetyl-CoA Hydratase/Isomerase/Ketothiolase complex (DHPACCOAHIT)
   CoA + 2 H2O + 1,2-Dihydroxy-1,2-dihydrophenylacetyl-CoA => (3S)-3-Hydroxyadipyl-CoA + Acetyl-CoA + H+ + H2  (cytosol)
   Genes: WP_034855635.1 and WP_034855639.1 and WP_034857247.1

Riboflavin metabolism
1. GTP cyclohydrolase II (GTPCII)
   GTP + 3 H2O => Formate + 2 H+ + Diphosphate + 2 5 Diamino 6 hydroxy 4 5 phosphoribosylamino pyrimidine  (cytosol)
   Genes: WP_034852230.1 or WP_034858476.1
2. Diaminohydroxyphosphoribosylaminopyrimidine deaminase (DHPPDA)
   H+ + H2O + 2 5 Diamino 6 hydroxy 4 5 phosphoribosylamino pyrimidine => 5-Amino-6-(5'-phosphoribosylamino)uracil + Ammonium  (cytosol)
   Genes: WP_034854183.1

Fatty acid synthesis
1. Fatty acid biosynthesis (n-C20:0) (FASC200ACP)
   3 H+ + Malonyl-[acyl-carrier protein] + 2 NADPH + Octadecanoyl-ACP (n-C18:0ACP) => Acyl carrier protein + CO2 + H2O + 2 NADP+ + Eicosanoyl-ACP (n-C20:0)  (cytosol)

Methane metabolism
1. Formate dehydrogenase (FDH), EC 1.2.1.2
   Formate + NAD+ => CO2 + NADH  (cytosol)
   Genes: WP_085939017.1 or (WP_034853079.1 and WP_034853080.1 and WP_034853081.1 and WP_034853082.1)

Photosynthesis
1. Ferredoxin---NADP+ reductase (FNOR), EC 1.18.1.2
   H+ + NADP+ + 2 Reduced ferredoxin <=> NADPH + 2 Oxidized ferredoxin  (cytosol)

Putative Transporters
1. D-galactarte transport via proton symport, reversible (GALCTt2r)
   D-Galactarate [extracellular space] + H+ [extracellular space] <=> D-Galactarate [cytosol] + H+ [cytosol]
2. 3-phenylpropionate transport via proton symport, reversible (PPPNt2r)
   H+ [extracellular space] + Phenylpropanoate [extracellular space] <=> H+ [cytosol] + Phenylpropanoate [cytosol]
   Genes: WP_034857520.1

One carbon pool by folate
1. Glycine cleavage complex (GCCb), EC 2.1.2.10
   5,6,7,8-Tetrahydrofolate + S Aminomethyldihydrolipoylprotein => 5,10-Methylenetetrahydrofolate + Ammonium + Dihydrolipolprotein  (cytosol)
   Genes: WP_034851339.1 or (WP_034851342.1 and WP_034854840.1)

Calvin cycle/Pentose phosphate pathway
1. Glyoxalase I; Ni-dependent (GLYOX_1), EC 4.4.1.5
   (R)-S-Lactoylglutathione <=> Reduced glutathione + Methylglyoxal  (cytosol)
   Genes: WP_034857462.1
2. Phosphoribulokinase (PRUK), EC 2.7.1.19
   ATP + D-Ribulose 5-phosphate => ADP + H+ + D-Ribulose 1,5-bisphosphate  (cytosol)

Purine metabolism
1. Gnnuc (GNNUC), EC 3.2.2.8
   Guanosine + H2O => Guanine + D-Ribose  (cytosol)
   Genes: WP_034853812.1

Butanoate metabolism
1. HCO3 equilibration reaction (HCO3E), EC 4.2.1.1
   CO2 + H2O <=> H+ + Bicarbonate  (cytosol)
   Genes: WP_034852703.1 (can also be spontaneous)

Terpenoid backbone biosynthesis
1. Hydroxymethylglutaryl-CoA lyase (HMGL), EC 4.1.3.4
   Hydroxymethylglutaryl CoA => Acetoacetate + Acetyl-CoA  (cytosol)
   Genes: WP_034854362.1

Pyrimidine metabolism
1. ITP:cytidine 5'-phosphotransferase (ITCY), EC 2.7.1.48
   Cytidine + ITP => CMP + H+ + IDP  (cytosol)
   Genes: WP_034853899.1
2. Uridine kinase (ITP:Uridine) (URIK3), EC 2.7.1.48
   ITP + Uridine => H+ + IDP + UMP  (cytosol)
   Genes: WP_034853899.1

Channel-type facilitator
1. Potassium transport out via proton antiport (Kt3r)
   Potassium [cytosol] + H+ [extracellular space] => H+ [cytosol] + Potassium [extracellular space]
   Genes: WP_034852371.1 or WP_034852373.1 or WP_034852376.1 or WP_034852380.1 or WP_034855823.1 or WP_034855833.1

Laminarine Metabolism
1. Laminarinase (extracellular) (LMNe)
   14 H2O + Laminarin (n=30 repeat units, beta -1,3 glc) => 15 Laminaribiose  (extracellular space)
   Genes: WP_034859935.1

Starch and sucrose metabolism
1. Alpha glucosidase (MALT), EC 3.2.1.20
   H2O + Maltose => 2 D-Glucose  (cytosol)
   Genes: WP_034851581.1 or WP_034851869.1

Inositol phosphate metabolism
1. Myo Inositol 1 phosphate synthase (MI1PS), EC 5.5.1.4
   D-Glucose 6-phosphate => 1D-myo-Inositol 1-phosphate  (cytosol)
   Genes: WP_034855482.1 or WP_034857783.1

1 2 Propanediol Catabolism
1. Methylmalonate-semialdehyde dehydrogenase (propanol) (MMSAD2), EC 1.2.1.87
   CoA + NAD+ + Propanal <=> H+ + NADH + Propanoyl-CoA  (cytosol)
   Genes: WP_034851928.1

Inositol Metabolism
1. Methylmalonate-semialdehyde dehydrogenase (malonic semialdehyde) (MMSAD3), EC 1.2.1.27
   CoA + Malonate semialdehyde + NAD+ => Acetyl-CoA + CO2 + NADH  (cytosol)
   Genes: WP_034851928.1

Sugar Metabolism
1. MOTS
   Maltoheptaose => Maltooligosyltrehalose  (cytosol)
2. MOTH
   H2O + Maltooligosyltrehalose => Maltopentaose + Trehalose  (cytosol)
   Genes: WP_034857730.1

Energy Metabolism
1. NAD:FAD oxidoreductase (NADFADOR)
   FADH2 + 2 NAD+ + Ferredoxin (reduced form 4:2) <=> FAD + 2 NADH + Ferredoxin (oxidized form 4:2)  (cytosol)
   Genes: WP_014857653.1 and WP_034859514.1
2. NADH dehydrogenase (NADHDH)
   3 H+ [cytosol] + NADH [cytosol] + Ubiquinone [cytosol] => NAD+ [cytosol] + 2 H+ [extracellular space] + Ubiquinol [cytosol]
   Genes: WP_034856132.1

Other
1. Ammomnium proton dissociation (NH3c)
   H+ + Ammonia <=> Ammonium  (cytosol)
   Genes: none (spontaneous)

Biomass and maintenance functions
1. Nucleoside-triphosphatase (ATP) (NTP1), EC 3.6.4.9
   ATP + H2O => ADP + H+ + Phosphate  (cytosol)
   Genes: WP_034853400.1 or WP_034855125.1
2. ATP maintenance requirement (ATPM), EC 3.6.1.15, 3.6.1.3, 3.6.1.5
   ATP + H2O => ADP + H+ + Phosphate  (cytosol)
   Genes: none (spontaneous)

Gluconeogenesis
1. Pyruvate dehydrogenase (lipoamide) (PDHa), EC 1.2.4.1
   H+ + Pyruvate + Lipoamide => CO2 + S-Acetyldihydrolipoamide  (cytosol)
   Genes: WP_034854703.1
2. Pyruvate dehydrogenase (dihydrolipoamide) reversible (PDHbr), EC 2.3.1.12
   CoA + S-Acetyldihydrolipoamide <=> Acetyl-CoA + Dihydrolipoamide  (cytosol)
   Genes: WP_034856949.1

Phenylalanine metabolism
1. Phenylacetyl-CoA oxygenase/reductase (PHACOAOR)
   H2 + O2 + Phenylacetyl-CoA => 1,2-Dihydroxy-1,2-dihydrophenylacetyl-CoA  (cytosol)
   Genes: (WP_034855625.1 and WP_034855627.1 and WP_034855629.1 and WP_034855633.1 and WP_085939087.1) or (WP_034855627.1 and WP_034855629.1 and WP_085938998.1 and WP_085939087.1 and WP_085939088.1)

Respiration
1. Polyphosphate kinase (PPK2r)
   ATP + Diphosphate => ADP + Inorganic triphosphate  (cytosol)
   Genes: WP_034853920.1 or WP_034854207.1
2. Polyphosphate kinase (PPKr)
   ATP + Phosphate => ADP + Diphosphate  (cytosol)
   Genes: WP_034853920.1

Vitamin B6 metabolism
1. Pyridoxine oxidase (PYDXNO), EC 1.4.3.5
   O2 + Pyridoxine => Hydrogen peroxide + Pyridoxal  (cytosol)
   Genes: WP_034852222.1

Pyridoxine Metabolism
1. Pyridoxal oxidase (PYDXO), EC 1.4.3.5
   2 Hydrogen peroxide + Pyridoxamine => 2 H2O + Ammonium + 0.5 O2 + Pyridoxal  (cytosol)
   Genes: WP_034852222.1

Raffinose Metabolism
1. Raffinose hydrolyzing enzyme (RAFH), EC 3.2.1.26
   H2O + Raffinose => D-Fructose + Melibiose  (cytosol)
   Genes: WP_034854398.1

Alternate Carbon source
1. Raffinose hydrolase (RAFHpp), EC 3.2.1.26
   H2O + Raffinose => D-Fructose + Melibiose  (periplasm)
   Genes: WP_034854398.1

Carbon fixation
1. Ribulose-bisphosphate carboxylase (RBCh), EC 4.1.1.39
   O2 + D-Ribulose 1,5-bisphosphate => 2-Phosphoglycolate + 3-Phospho-D-glycerate + 2 H+  (cytosol)
   Genes: WP_034856399.1 and WP_034856401.1

Secondary transporters
1. D sorbitol transport in via proton symport (SBTt2)
   H+ [extracellular space] + D-Sorbitol [extracellular space] => H+ [cytosol] + D-Sorbitol [cytosol]

Glycogen and sucrose metabolism
1. Sucrose-phosphate phosphatase (SPP), EC 3.1.3.24
   H2O + Sucrose 6-phosphate => Phosphate + Sucrose  (cytosol)
   Genes: WP_034854937.1

Alanine, aspartate and glutamate metabolism
1. Serine-pyruvate aminotransferase (SPTc), EC 2.6.1.51
   Pyruvate + L-Serine <=> L-Alanine + Hydroxypyruvate  (cytosol)
   Genes: WP_034858116.1

Oxidoreduction of electron transfer metabolites
1. Succinyl-coA reductase (NADPH) (SSCOARy), EC 1.2.1.76
   H+ + NADPH + Succinyl-CoA <=> CoA + NADP+ + Succinic semialdehyde  (cytosol)
   Genes: WP_034852614.1

SUCC transport
1. Succinate transport via ABC system (SUCCabc)
   ATP [cytosol] + H2O [cytosol] + Succinate [extracellular space] => ADP [cytosol] + H+ [cytosol] + Phosphate [cytosol] + Succinate [cytosol]
   Genes: WP_034859092.1

Cofactor and Prosthetic Group Metabolism
1. Hydrogen peroxide reductase (thioredoxin) (THIORDXi), EC 1.11.1.16
   Hydrogen peroxide + Reduced thioredoxin => 2 H2O + Oxidized thioredoxin  (cytosol)
   Genes: WP_034852593.1 and WP_034854854.1

Tryptophan metabolism
1. Tryptophan transaminase (TRPTA), EC 2.6.1.27
   2-Oxoglutarate + L-Tryptophan <=> L-Glutamate + Indolepyruvate  (cytosol)
   Genes: WP_034856453.1 or WP_034856883.1 or WP_034859343.1 or WP_083846165.1 or WP_085939101.1

Aminosugar metabolism
1. UDP-N-acetyl-D-glucosamine 2-epimerase (Hydrolysis) (UAG2EMA), EC 5.1.3.7
   H2O + UDP-N-acetyl-D-glucosamine => N-Acetyl-D-mannosamine + H+ + UDP  (cytosol)
   Genes: WP_034859465.1

UREA CYCLE
1. Urease (UREA), EC 3.5.1.5
   2 H+ + H2O + Urea => CO2 + 2 Ammonium  (cytosol)
   Genes: WP_012066611.1 and WP_034856490.1 and WP_034856492.1

Transport, ABC system
1. Urea transport via ABC system (periplasm) (UREAabcpp)
   ATP [cytosol] + H2O [cytosol] + Urea [periplasm] => ADP [cytosol] + H+ [cytosol] + Phosphate [cytosol] + Urea [cytosol]
   Genes: WP_034857227.1 and WP_034857228.1 and WP_034857229.1 and WP_034857230.1 and WP_034857238.1